XMP biosynthesis via de novo pathway in Channa argus

Class: Purine metabolism. Proteins placed by automatic annotation (unreviewed entries).

Sub-pathway: XMP from IMP
Step 1 of 1: IMP dehydrogenase (EC 1.1.1.205). Genes: IMPDH (EXN66_Car004577, A0A6G1PF60), IMPDH (EXN66_Car012326, A0A6G1Q308), IMPDH (EXN66_Car020852, A0A6G1QR46)
  IMP + NAD(+) + H2O = XMP + NADH + H(+) [RHEA:11708]
